AMP biosynthesis via salvage pathway in Marinobacter adhaerens HP15

Class: Purine metabolism. Proteins placed by automatic annotation (unreviewed entries).

Sub-pathway: AMP from ADP
Step 1 of 1: adenylate kinase (EC 2.7.4.3). Genes: adk (HP15_797, E4PR26)
  AMP + ATP = 2 ADP [RHEA:12973]

Sub-pathway: AMP from adenine
Step 1 of 1: adenine phosphoribosyltransferase (EC 2.4.2.7). Genes: apt (HP15_2549, E4PIR2)
  AMP + diphosphate = 5-phospho-alpha-D-ribose 1-diphosphate + adenine [RHEA:16609]
